Organism: Solanum tuberosum
Source: MapMan bin assignment (PLAZA 5.0)

Genes assigned to this bin (7):
LOC102599113, LOC102587662, LOC102581514, PGSC0003DMG400028111, LOC102580702, LOC102577603, LOC102579159

MapMan bin: RNA processing > organelle machinery > RNA modification > C-to-U RNA editing > RNA editing factor (ORRM)
Identifier: 16.11.3.3.2
Parent bin: RNA processing > organelle machinery > RNA modification > C-to-U RNA editing
